EMBL GEMs Glycomyces harbinensis CGMCC 4 3516: Methionine Metabolism
Organism: Glycomyces harbinensis CGMCC 4 3516
19 reactions and 14 genes.
The model file names no subsystems; reactions are grouped by the subsystem or pathway that their identifiers have in BiGG, VMH, KEGG or MetaCyc, so a group may be only a fragment of its pathway.

reaction | equation | compartment | EC | gene rule | PMID
Homoserine O trans acetylase | Acetyl-CoA + L-Homoserine ⇌ CoA + O Acetyl L homoserine | cytosol | 2.3.1.31 | WP_091039342.1 | -
O acetylhomoserine  thiol  lyase | Hydrogen sulfide + O Acetyl L homoserine → Acetate + H+ + L-Homocysteine | cytosol | 2.5.1.49 | WP_091036073.1 | -
Adenosylhomocysteinase | S-Adenosyl-L-homocysteine + H2O ⇌ Adenosine + L-Homocysteine | cytosol | 3.3.1.1 | WP_091031711.1 | -
Cystathionine beta synthase | L-Homocysteine + L-Serine → L-Cystathionine + H2O | cytosol | 4.2.1.22 | WP_091033805.1 | -
Cystathionine g lyase | L-Cystathionine + H2O → 2-Oxobutanoate + L-Cysteine + Ammonium | cytosol | 4.4.1.1 | WP_091027121.1 | -
Metb1 | L-Cysteine + O Acetyl L homoserine → Acetate + L-Cystathionine + H+ | cytosol | 2.5.1.48 | WP_091036073.1 | -
Cystathionine b-lyase | L-Cystathionine + H2O → L-Homocysteine + Ammonium + Pyruvate | cytosol | 4.4.1.8 | WP_091039966.1 | -
Homocysteine S-methyltransferase | S-Adenosyl-L-methionine + L-Homocysteine → S-Adenosyl-L-homocysteine + H+ + L-Methionine | cytosol | 2.1.1.10 | WP_091032322.1 | -
Methionine adenosyltransferase | ATP + H2O + L-Methionine → S-Adenosyl-L-methionine + Phosphate + Diphosphate | cytosol | 2.5.1.6 | WP_091034426.1 | -
Methionine g lyase | H2O + L-Methionine → 2-Oxobutanoate + Ammonium + Methanethiol | cytosol | 4.4.1.11 | WP_091027121.1 | -
Methionine oxidation (spontaneous) | Hydrogen peroxide + L-Methionine → H2O + L-Methionine Sulfoxide | cytosol | - | none (spontaneous) | -
L-methionine-S-oxide reductase | L-Methionine Sulfoxide + Reduced thioredoxin → H2O + L-Methionine + Oxidized thioredoxin | cytosol | 1.8.4.14 | WP_091038248.1 or (WP_091033254.1 and WP_091033702.1) or (WP_091033702.1 and WP_091040127.1) | -
Methionine oxidation 2 (spontaneous) | Hydrogen peroxide + L-Methionine → H2O + L-methionine-R-sulfoxide | cytosol | - | none (spontaneous) | -
L-methionine-R-sulfoxide reductase | L-methionine-R-sulfoxide + Reduced thioredoxin → H2O + L-Methionine + Oxidized thioredoxin | cytosol | 1.8.4.14 | WP_091027869.1 | -
Methionine synthase | 5-Methyltetrahydrofolate + L-Homocysteine → H+ + L-Methionine + 5,6,7,8-Tetrahydrofolate | cytosol | 2.1.1.13 | WP_091040675.1 | -
O-succinylhomoserine lyase (L-cysteine) | L-Cysteine + O-Succinyl-L-homoserine → L-Cystathionine + H+ + Succinate | cytosol | 2.5.1.48 | WP_091027121.1 or WP_091036073.1 | -
Homoserine O-succinyltransferase | L-Homoserine + Succinyl-CoA → CoA + O-Succinyl-L-homoserine | cytosol | 2.3.1.46 | - | -
O-succinylhomoserine lyase (H2S) | Hydrogen sulfide + O-Succinyl-L-homoserine → H+ + L-Homocysteine + Succinate | cytosol | 2.5.1.48 | WP_091027121.1 or WP_091036073.1 | -
O succinylhomoserine lyase  elimination   reversible | H2O + O-Succinyl-L-homoserine → 2-Oxobutanoate + H+ + Ammonium + Succinate | cytosol | 4.2.99.9 | WP_091027121.1 or WP_091036073.1 | -